# Cell cycle organisation > mitosis and meiosis > chromosome segregation > centromere assembly and maintenance > chromosome passenger complex (CPC)

Organism: Medicago truncatula
Source: MapMan bin assignment (PLAZA 5.0)

Cell cycle organisation > mitosis and meiosis > chromosome segregation > centromere assembly and maintenance > chromosome passenger complex (CPC) > kinase component beta-AURORA (2):
Medtr8g035890, Medtr8g040300

Cell cycle organisation > mitosis and meiosis > chromosome segregation > centromere assembly and maintenance > chromosome passenger complex (CPC) > component INCENP/WYRD (1):
Medtr1g111660

Identifier: 13.3.2.2.1
Parent bin: Cell cycle organisation > mitosis and meiosis > chromosome segregation > centromere assembly and maintenance
Child terms with annotated genes: Cell cycle organisation > mitosis and meiosis > chromosome segregation > centromere assembly and maintenance > chromosome passenger complex (CPC) > kinase component beta-AURORA (2); Cell cycle organisation > mitosis and meiosis > chromosome segregation > centromere assembly and maintenance > chromosome passenger complex (CPC) > component INCENP/WYRD (1)
